Organism: Bifidobacterium reuteri DSM 23975. Proteins placed by automatic annotation (unreviewed entries).

Member: tRNA (guanine(46)-N(7))-methyltransferase (EC 2.1.1.33). Genes: trmB (BREU_1746, A0A087CTS8)
  guanosine(46) in tRNA + S-adenosyl-L-methionine = N(7)-methylguanosine(46) in tRNA + S-adenosyl-L-homocysteine [RHEA:42708]

Pathway: N(7)-methylguanine-tRNA biosynthesis (trna modification) in Bifidobacterium reuteri DSM 23975.
